AGORA2 Streptococcus gordonii str Challis substr CH1: Pentose phosphate pathway
Organism: Streptococcus gordonii str Challis substr CH1
12 reactions and 13 genes.

1. glucose 6-phosphate dehydrogenase (G6PDH2)
   D-Glucose 6-phosphate + NADP+ => 6-phospho-D-glucono-1,5-lactone + H+ + NADPH  (cytosol)
   Genes: 467705.8.peg.757

2. 6-Phosphogluconolactonase (PGL), EC 3.1.1.31
   6-phospho-D-glucono-1,5-lactone + H2O => 6-Phospho-D-gluconate + H+  (cytosol)
   Genes: 467705.9.1399_32.peg

3. Phosphogluconate Dehydrogenase (GND), EC 1.1.1.351, 1.1.1.44
   6-Phospho-D-gluconate + NADP+ => CO2 + NADPH + D-ribulose 5-phosphate(2-)  (cytosol)
   Genes: 467705.9.505_18.peg

4. Ribulose 5-Phosphate 3-Epimerase (RPE), EC 5.1.3.1
   D-ribulose 5-phosphate(2-) <=> D-xylulose 5-phosphate(2-)  (cytosol)
   Genes: g.1638.peg.1348 or g.1638.peg.2019

5. D-Xylulose 5-phosphate D-glyceraldehyde-3-phosphate-lyase (XU5PG3PL), EC 4.1.2.22
   phosphate + D-xylulose 5-phosphate(2-) => Acetyl phosphate + Glyceraldehyde 3-phosphate + H2O  (cytosol)
   Genes: g.1638.peg.1962

6. 2-Deoxy-D-ribose-5-phosphate acetaldehyde-lyase (DRPAr), EC 4.1.2.4
   2-deoxy-D-ribose 5-phosphate(2-) <=> Acetaldehyde + Glyceraldehyde 3-phosphate  (cytosol)
   Genes: g.1638.peg.460

7. Ribose-5-Phosphate Isomerase (RPI), EC 5.3.1.6
   alpha-D-Ribose 5-phosphate <=> D-ribulose 5-phosphate(2-)  (cytosol)
   Genes: 467705.8.peg.1226

8. ATPSedoheptulose 7-phosphate 1-phosphotransferase (PFK_3), EC 2.7.1.11
   ATP + Sedoheptulose 7-phosphate => ADP + H+ + Sedoheptulose 1,7-bisphosphate  (cytosol)
   Genes: g.1638.peg.985

9. Sedoheptulose 1,7-bisphosphate D-glyceraldehyde-3-phosphate-lyase (FBA3), EC 4.1.2.13
   Sedoheptulose 1,7-bisphosphate <=> Dihydroxyacetone phosphate + D-Erythrose 4-phosphate  (cytosol)
   Genes: g.1638.peg.107

10. Phosphopentomutase (PPM), EC 5.4.2.-, 5.4.2.2, 5.4.2.7
   alpha-D-Ribose 1-phosphate <=> alpha-D-Ribose 5-phosphate  (cytosol)
   Genes: g.1638.peg.151

11. Phosphoribosylpyrophosphate Synthetase (PRPPS), EC 2.7.6.1
   ATP + alpha-D-Ribose 5-phosphate <=> AMP + H+ + 5-Phospho-alpha-D-ribose 1-diphosphate  (cytosol)
   Genes: g.1638.peg.338 or g.1638.peg.1041

12. 2-Deoxy-D-Ribose 1-Phosphate 1, 5-Phosphomutase Ec:5.4.2.7 (r0570)
   2-Deoxy-D-ribose 1-phosphate <=> 2-deoxy-D-ribose 5-phosphate(2-)  (cytosol)
   Genes: g.1638.peg.151